L-lysine biosynthesis via DAP pathway in Nocardia aurantiaca

Class: Amino-acid biosynthesis. Proteins placed by automatic annotation (unreviewed entries).

Sub-pathway: (S)-tetrahydrodipicolinate from L-aspartate
Step 1 of 4: aspartate kinase (EC 2.7.2.4). Genes: GLP40_05285 (A0A6I3KTM0)
  L-aspartate + ATP = 4-phospho-L-aspartate + ADP [RHEA:23776]
Step 2 of 4: aspartate-semialdehyde dehydrogenase (EC 1.2.1.11). Genes: asd (GLP40_05290, A0A6I3KXI6)
  L-aspartate 4-semialdehyde + phosphate + NADP(+) = 4-phospho-L-aspartate + NADPH + H(+) [RHEA:24284]
Step 3 of 4: 4-hydroxy-tetrahydrodipicolinate synthase (EC 4.3.3.7). Genes: dapA (GLP40_02395, A0A6I3KS44), dapA (GLP40_11800, A0A6I3KYY3)
  L-aspartate 4-semialdehyde + pyruvate = (2S,4S)-4-hydroxy-2,3,4,5-tetrahydrodipicolinate + H2O + H(+) [RHEA:34171]
Step 4 of 4: 4-hydroxy-tetrahydrodipicolinate reductase (EC 1.17.1.8). Genes: dapB (GLP40_11690, A0A6I3KTY2)
  (S)-2,3,4,5-tetrahydrodipicolinate + NAD(+) + H2O = (2S,4S)-4-hydroxy-2,3,4,5-tetrahydrodipicolinate + NADH + H(+) [RHEA:35323]
  (S)-2,3,4,5-tetrahydrodipicolinate + NADP(+) + H2O = (2S,4S)-4-hydroxy-2,3,4,5-tetrahydrodipicolinate + NADPH + H(+) [RHEA:35331]

Sub-pathway: LL-2,6-diaminopimelate from (S)-tetrahydrodipicolinate (succinylase route)
Step 1 of 3: 2,3,4,5-tetrahydropyridine-2,6-dicarboxylate N-succinyltransferase (EC 2.3.1.117). Genes: dapD (GLP40_31790, A0A6I3LAY5)
  (S)-2,3,4,5-tetrahydrodipicolinate + succinyl-CoA + H2O = (S)-2-succinylamino-6-oxoheptanedioate + CoA [RHEA:17325]

Sub-pathway: DL-2,6-diaminopimelate from LL-2,6-diaminopimelate
Step 1 of 1: diaminopimelate epimerase (EC 5.1.1.7). Genes: dapF (GLP40_12230, A0A6I3L108)
  (2S,6S)-2,6-diaminopimelate = meso-2,6-diaminopimelate [RHEA:15393]

Sub-pathway: L-lysine from DL-2,6-diaminopimelate
Step 1 of 1: diaminopimelate decarboxylase (EC 4.1.1.20). Genes: lysA (GLP40_03380, A0A6I3KTG0)
  meso-2,6-diaminopimelate + H(+) = L-lysine + CO2 [RHEA:15101]
